UMP biosynthesis via de novo pathway in Malus baccata

Class: Pyrimidine metabolism. Proteins placed by automatic annotation (unreviewed entries).

Sub-pathway: (S)-dihydroorotate from bicarbonate
Step 1 of 3: carbamoyl-phosphate synthase (ammonia) (EC 6.3.4.16). Genes: C1H46_042018 (A0A540KE01), C1H46_023574 (A0A540LWM3)
  hydrogencarbonate + NH4(+) + 2 ATP = carbamoyl phosphate + 2 ADP + phosphate + 2 H(+) [RHEA:18029]
Step 2 of 3: aspartate carbamoyltransferase (EC 2.1.3.2). Genes: C1H46_025839 (A0A540LQ71), C1H46_016732 (A0A540MFY9)
  carbamoyl phosphate + L-aspartate = N-carbamoyl-L-aspartate + phosphate + H(+) [RHEA:20013]

Sub-pathway: orotate from (S)-dihydroorotate (quinone route)
Step 1 of 1: dihydroorotate dehydrogenase (quinone) (EC 1.3.5.2). Genes: C1H46_019701 (A0A540M844), C1H46_013290 (A0A540MRZ2)
  (S)-dihydroorotate + a quinone = orotate + a quinol [RHEA:30187]

Not placed at a step:
Other members. Genes: C1H46_041828 (A0A540KEJ2), C1H46_024752 (A0A540LT30), C1H46_004481 (A0A540NH23)
